Dracocephalum ruyschiana (part 4 of 4)

CE8+CE8
  DADRRU1EN2_LOCUS19937 [CAN8711240.1]
CE11
  DADRRU1EN1_LOCUS6094 [CAN8688916.1]
  DADRRU1EN2_LOCUS6141 [CAN8663175.1]
CE13
  DADRRU1EN2_LOCUS21496 [CAN8716631.1]
  DADRRU1EN2_LOCUS18001 [CAN8702857.1]
  DADRRU1EN1_LOCUS15839 (fragment) [CAN8728595.1]
  DADRRU1EN1_LOCUS15840 [CAN8728599.1]
  DADRRU1EN1_LOCUS20565 [CAN8741767.1]
  DADRRU1EN1_LOCUS15842 [CAN8728607.1]
  DADRRU1EN2_LOCUS13318 [CAN8684376.1]
  DADRRU1EN1_LOCUS11470 [CAN8709461.1]
  DADRRU1EN1_LOCUS20373 [CAN8741383.1]
  DADRRU1EN1_LOCUS21182 (fragment) [CAN8743098.1]
  DADRRU1EN2_LOCUS20250 [CAN8712428.1]
  DADRRU1EN2_LOCUS1755 (fragment) [CAN8654227.1]
  DADRRU1EN1_LOCUS21170 (fragment) [CAN8743062.1]
  DADRRU1EN2_LOCUS21245 (fragment) [CAN8715743.1]
  DADRRU1EN1_LOCUS1830 (fragment) [CAN8674348.1]
  DADRRU1EN2_LOCUS20631 [CAN8713571.1]
  DADRRU1EN2_LOCUS21257 [CAN8715779.1]
  DADRRU1EN1_LOCUS21412 [CAN8743787.1]
  DADRRU1EN1_LOCUS5261 [CAN8685580.1]
  DADRRU1EN1_LOCUS21414 (fragment) [CAN8743793.1]
  DADRRU1EN2_LOCUS21498 (fragment) [CAN8716639.1]
  DADRRU1EN1_LOCUS23417 (fragment) [CAN8750720.1]
  DADRRU1EN2_LOCUS21246 [CAN8715746.1]
  DADRRU1EN2_LOCUS11512 [CAN8677263.1]
  DADRRU1EN1_LOCUS17849 [CAN8733076.1]
  DADRRU1EN1_LOCUS19702 (fragment) [CAN8739916.1]
  DADRRU1EN1_LOCUS17640 (fragment) [CAN8732658.1]
  DADRRU1EN1_LOCUS20188 [CAN8740973.1]
  DADRRU1EN2_LOCUS5268 (fragment) [CAN8662121.1]
  DADRRU1EN2_LOCUS15981 [CAN8695789.1]
  DADRRU1EN2_LOCUS19764 (fragment) [CAN8710546.1]
  DADRRU1EN1_LOCUS13268 [CAN8717857.1]
  DADRRU1EN1_LOCUS5317 (fragment) [CAN8685805.1]
  DADRRU1EN1_LOCUS21171 [CAN8743065.1]
  DADRRU1EN2_LOCUS20432 [CAN8712973.1]
  DADRRU1EN1_LOCUS4246 [CAN8680153.1]
  DADRRU1EN2_LOCUS23506 (fragment) [CAN8726198.1]
  DADRRU1EN2_LOCUS5209 [CAN8662062.1]
  DADRRU1EN2_LOCUS4175 [CAN8658722.1]
CE13+CE13
  DADRRU1EN1_LOCUS23420 (fragment) [CAN8750723.1]
CEnc
  DADRRU1EN1_LOCUS10374 [CAN8705537.1]
  DADRRU1EN2_LOCUS10397 [CAN8673921.1]
  DADRRU1EN1_LOCUS6411 [CAN8690116.1]
  DADRRU1EN2_LOCUS5096 [CAN8661949.1]
CEnc+CEnc
  DADRRU1EN1_LOCUS10884 [CAN8707248.1]
AA1
  DADRRU1EN1_LOCUS8436 [CAN8696824.1]
  DADRRU1EN1_LOCUS1806 [CAN8674276.1]
  DADRRU1EN1_LOCUS23006 [CAN8750211.1]
  DADRRU1EN2_LOCUS8464 [CAN8667521.1]
  DADRRU1EN1_LOCUS1891 [CAN8674531.1]
  DADRRU1EN2_LOCUS3730 [CAN8658173.1]
  DADRRU1EN1_LOCUS3796 [CAN8679293.1]
  DADRRU1EN1_LOCUS7298 [CAN8692801.1]
  DADRRU1EN1_LOCUS19329 [CAN8739170.1]
  DADRRU1EN1_LOCUS8508 (fragment) [CAN8697113.1]
  DADRRU1EN1_LOCUS1894 [CAN8674540.1]
  DADRRU1EN1_LOCUS22436 (fragment) [CAN8748889.1]
  DADRRU1EN1_LOCUS1832 [CAN8674354.1]
  DADRRU1EN1_LOCUS11419 [CAN8709258.1]
  DADRRU1EN1_LOCUS8425 [CAN8696779.1]
  DADRRU1EN1_LOCUS22412 [CAN8748817.1]
  DADRRU1EN2_LOCUS910 [CAN8651786.1]
  DADRRU1EN1_LOCUS20167 [CAN8740909.1]
  DADRRU1EN2_LOCUS22487 [CAN8722224.1]
  DADRRU1EN2_LOCUS1495 [CAN8653478.1]
  DADRRU1EN1_LOCUS23185 [CAN8750488.1]
  DADRRU1EN1_LOCUS1245 [CAN8672591.1]
  DADRRU1EN2_LOCUS20229 [CAN8712365.1]
  DADRRU1EN1_LOCUS1578 [CAN8673590.1]
  DADRRU1EN2_LOCUS8473 [CAN8667530.1]
  DADRRU1EN2_LOCUS1824 [CAN8654423.1]
  DADRRU1EN2_LOCUS7348 [CAN8665589.1]
  DADRRU1EN1_LOCUS11422 [CAN8709270.1]
  DADRRU1EN2_LOCUS22508 [CAN8722308.1]
  DADRRU1EN2_LOCUS1163 [CAN8652512.1]
  DADRRU1EN1_LOCUS22415 [CAN8748826.1]
  DADRRU1EN1_LOCUS2847 [CAN8677399.1]
  DADRRU1EN2_LOCUS20230 [CAN8712368.1]
  DADRRU1EN2_LOCUS11461 [CAN8677110.1]
  DADRRU1EN2_LOCUS19390 [CAN8709045.1]
  DADRRU1EN1_LOCUS22411 (fragment) [CAN8748814.1]
  DADRRU1EN2_LOCUS1827 [CAN8654432.1]
  DADRRU1EN2_LOCUS6365 [CAN8663623.1]
  DADRRU1EN2_LOCUS1757 [CAN8654232.1]
  DADRRU1EN2_LOCUS11466 [CAN8677125.1]
  DADRRU1EN1_LOCUS995 [CAN8671841.1]
  DADRRU1EN1_LOCUS20166 [CAN8740906.1]
  DADRRU1EN2_LOCUS2779 [CAN8656351.1]
  DADRRU1EN1_LOCUS8085 (fragment) [CAN8695410.1]
  DADRRU1EN2_LOCUS9246 [CAN8670888.1]
  DADRRU1EN2_LOCUS22486 [CAN8722220.1]
  DADRRU1EN2_LOCUS1731 [CAN8654159.1]
  DADRRU1EN1_LOCUS9213 [CAN8701653.1]
  DADRRU1EN1_LOCUS6328 [CAN8689852.1]
  DADRRU1EN1_LOCUS12402 [CAN8714815.1]
  DADRRU1EN2_LOCUS8072 (fragment) [CAN8667037.1]
  DADRRU1EN2_LOCUS23281 [CAN8725409.1]
  DADRRU1EN2_LOCUS11465 [CAN8677122.1]
  DADRRU1EN1_LOCUS22414 [CAN8748823.1]
  DADRRU1EN2_LOCUS12468 [CAN8681752.1]
  DADRRU1EN2_LOCUS23089 (fragment) [CAN8724639.1]
AA2
  DADRRU1EN1_LOCUS8318 (fragment) [CAN8696350.1]
  DADRRU1EN2_LOCUS4410 [CAN8658957.1]
  DADRRU1EN1_LOCUS962 (fragment) [CAN8671742.1]
  DADRRU1EN1_LOCUS9857 [CAN8703901.1]
  DADRRU1EN2_LOCUS883 [CAN8651709.1]
  DADRRU1EN1_LOCUS21576 [CAN8744281.1]
  DADRRU1EN1_LOCUS12287 [CAN8714353.1]
  DADRRU1EN2_LOCUS21667 [CAN8717314.1]
  DADRRU1EN2_LOCUS8352 (fragment) [CAN8667409.1]
  DADRRU1EN2_LOCUS12350 [CAN8681416.1]
  DADRRU1EN1_LOCUS3884 [CAN8679429.1]
  DADRRU1EN2_LOCUS3817 [CAN8658340.1]
  DADRRU1EN1_LOCUS4482 [CAN8680625.1]
  DADRRU1EN2_LOCUS9888 [CAN8672394.1]
AA3
  DADRRU1EN1_LOCUS23338 [CAN8750641.1]
  DADRRU1EN1_LOCUS17719 [CAN8732816.1]
  DADRRU1EN2_LOCUS19848 [CAN8710883.1]
  DADRRU1EN1_LOCUS5386 [CAN8686080.1]
  DADRRU1EN2_LOCUS17890 [CAN8702414.1]
  DADRRU1EN2_LOCUS5416 [CAN8662269.1]
  DADRRU1EN1_LOCUS5428 [CAN8686247.1]
  DADRRU1EN2_LOCUS19846 (fragment) [CAN8710875.1]
  DADRRU1EN1_LOCUS23261 [CAN8750564.1]
  DADRRU1EN1_LOCUS19786 [CAN8740084.1]
  DADRRU1EN2_LOCUS5377 [CAN8662230.1]
  DADRRU1EN2_LOCUS23353 [CAN8725696.1]
  DADRRU1EN1_LOCUS17716 (fragment) [CAN8732810.1]
  DADRRU1EN2_LOCUS17342 [CAN8700456.1]
  DADRRU1EN1_LOCUS17715 [CAN8732808.1]
  DADRRU1EN1_LOCUS17718 [CAN8732814.1]
  DADRRU1EN1_LOCUS5405 [CAN8686156.1]
  DADRRU1EN2_LOCUS17893 [CAN8702426.1]
  DADRRU1EN2_LOCUS5364 [CAN8662217.1]
  DADRRU1EN2_LOCUS17895 [CAN8702434.1]
  DADRRU1EN2_LOCUS5376 [CAN8662229.1]
  DADRRU1EN2_LOCUS23422 [CAN8725946.1]
AA5
  DADRRU1EN2_LOCUS11629 [CAN8677614.1]
  DADRRU1EN1_LOCUS11589 [CAN8709934.1]
  DADRRU1EN2_LOCUS11631 [CAN8677620.1]
  DADRRU1EN2_LOCUS3187 [CAN8657132.1]
  DADRRU1EN1_LOCUS11588 [CAN8709930.1]
  DADRRU1EN2_LOCUS22044 [CAN8720450.1]
  DADRRU1EN1_LOCUS11596 [CAN8709962.1]
  DADRRU1EN2_LOCUS11851 [CAN8678258.1]
  DADRRU1EN1_LOCUS13461 [CAN8718435.1]
  DADRRU1EN2_LOCUS13508 [CAN8685137.1]
  DADRRU1EN2_LOCUS1776 (fragment) [CAN8654288.1]
  DADRRU1EN2_LOCUS11639 [CAN8677644.1]
  DADRRU1EN1_LOCUS11784 [CAN8710713.1]
  DADRRU1EN1_LOCUS3263 [CAN8678501.1]
  DADRRU1EN1_LOCUS9710 [CAN8703460.1]
  DADRRU1EN1_LOCUS11587 [CAN8709926.1]
  DADRRU1EN1_LOCUS21089 [CAN8742819.1]
  DADRRU1EN1_LOCUS21975 [CAN8747506.1]
  DADRRU1EN2_LOCUS22045 [CAN8720454.1]
  DADRRU1EN2_LOCUS11627 [CAN8677608.1]
  DADRRU1EN2_LOCUS21154 [CAN8715471.1]
  DADRRU1EN1_LOCUS21976 [CAN8747509.1]
  DADRRU1EN2_LOCUS9741 [CAN8671953.1]
  DADRRU1EN2_LOCUS11628 [CAN8677611.1]
  DADRRU1EN1_LOCUS1853 [CAN8674417.1]
AA6
  DADRRU1EN2_LOCUS20025 [CAN8711594.1]
  DADRRU1EN1_LOCUS8412 [CAN8696727.1]
  DADRRU1EN2_LOCUS14372 [CAN8688592.1]
  DADRRU1EN1_LOCUS19972 [CAN8740456.1]
  DADRRU1EN2_LOCUS10549 [CAN8674377.1]
  DADRRU1EN2_LOCUS9837 [CAN8672241.1]
  DADRRU1EN1_LOCUS6353 [CAN8689941.1]
  DADRRU1EN1_LOCUS14327 [CAN8720861.1]
  DADRRU1EN2_LOCUS6386 [CAN8663665.1]
  DADRRU1EN2_LOCUS8450 [CAN8667507.1]
  DADRRU1EN1_LOCUS9807 [CAN8703751.1]
AAnc
  DADRRU1EN2_LOCUS17572 [CAN8701146.1]
  DADRRU1EN2_LOCUS10112 [CAN8673066.1]
  DADRRU1EN1_LOCUS16974 [CAN8731271.1]
  DADRRU1EN1_LOCUS17372 [CAN8732122.1]
  DADRRU1EN1_LOCUS7517 [CAN8693558.1]
  DADRRU1EN2_LOCUS7709 [CAN8666311.1]
  DADRRU1EN1_LOCUS10083 [CAN8704664.1]
  DADRRU1EN1_LOCUS21905 [CAN8747296.1]
  DADRRU1EN1_LOCUS12218 [CAN8714077.1]
  DADRRU1EN1_LOCUS8223 [CAN8695968.1]
  DADRRU1EN2_LOCUS7517 [CAN8665927.1]
  DADRRU1EN1_LOCUS21159 [CAN8743029.1]
  DADRRU1EN1_LOCUS8224 [CAN8695972.1]
  DADRRU1EN1_LOCUS11734 [CAN8710513.1]
  DADRRU1EN2_LOCUS13377 [CAN8684613.1]
  DADRRU1EN2_LOCUS21983 [CAN8720205.1]
  DADRRU1EN1_LOCUS7468 [CAN8693394.1]
  DADRRU1EN1_LOCUS17146 (fragment) [CAN8731670.1]
  DADRRU1EN1_LOCUS13324 [CAN8718025.1]
  DADRRU1EN2_LOCUS8260 [CAN8667317.1]
  DADRRU1EN2_LOCUS11792 [CAN8678104.1]
  DADRRU1EN2_LOCUS7561 [CAN8666015.1]
  DADRRU1EN2_LOCUS21234 [CAN8715710.1]
AAnc+AAnc
  DADRRU1EN1_LOCUS2223 [CAN8675526.1]
  DADRRU1EN2_LOCUS19592 [CAN8709857.1]
  DADRRU1EN2_LOCUS2155 [CAN8655163.1]
  DADRRU1EN1_LOCUS19533 [CAN8739578.1]
CBM18+GH19
  DADRRU1EN1_LOCUS16487 [CAN8730022.1]
  DADRRU1EN1_LOCUS16486 [CAN8730020.1]
CBM18+GH19+CBM18+GH19
  DADRRU1EN2_LOCUS16637 [CAN8698422.1]
CBM20
  DADRRU1EN1_LOCUS9197 [CAN8701589.1]
  DADRRU1EN1_LOCUS21715 [CAN8746726.1]
  DADRRU1EN2_LOCUS9235 [CAN8670866.1]
  DADRRU1EN2_LOCUS21792 [CAN8719598.1]
CBM20+CBM20+GH77
  DADRRU1EN1_LOCUS8910 [CAN8698672.1]
  DADRRU1EN2_LOCUS8942 [CAN8667999.1]
CBM22+GH10
  DADRRU1EN2_LOCUS18477 [CAN8705767.1]
  DADRRU1EN1_LOCUS18419 (fragment) [CAN8736501.1]
CBM43
  DADRRU1EN1_LOCUS22830 [CAN8749859.1]
  DADRRU1EN1_LOCUS12666 [CAN8715706.1]
  DADRRU1EN2_LOCUS22989 [CAN8724237.1]
  DADRRU1EN2_LOCUS15471 [CAN8692130.1]
  DADRRU1EN1_LOCUS23620 [CAN8751032.1]
  DADRRU1EN1_LOCUS9263 [CAN8701853.1]
  DADRRU1EN1_LOCUS12012 [CAN8711623.1]
  DADRRU1EN1_LOCUS10321 [CAN8705378.1]
  DADRRU1EN2_LOCUS22550 [CAN8722477.1]
  DADRRU1EN1_LOCUS20357 [CAN8741351.1]
  DADRRU1EN2_LOCUS11877 [CAN8678310.1]
  DADRRU1EN2_LOCUS1281 (fragment) [CAN8652854.1]
  DADRRU1EN1_LOCUS22477 [CAN8749012.1]
  DADRRU1EN2_LOCUS9301 [CAN8670998.1]
  DADRRU1EN2_LOCUS10629 [CAN8674617.1]
  DADRRU1EN2_LOCUS3114 [CAN8656994.1]
  DADRRU1EN2_LOCUS14099 [CAN8687500.1]
  DADRRU1EN1_LOCUS8046 [CAN8695251.1]
  DADRRU1EN1_LOCUS14070 [CAN8719894.1]
  DADRRU1EN1_LOCUS9357 [CAN8702230.1]
  DADRRU1EN2_LOCUS9400 [CAN8671196.1]
  DADRRU1EN2_LOCUS14545 [CAN8689281.1]
  DADRRU1EN1_LOCUS15380 [CAN8725059.1]
  DADRRU1EN2_LOCUS16543 [CAN8698046.1]
  DADRRU1EN2_LOCUS8090 [CAN8667073.1]
  DADRRU1EN1_LOCUS13596 [CAN8718767.1]
  DADRRU1EN2_LOCUS12073 (fragment) [CAN8678702.1]
  DADRRU1EN1_LOCUS14578 (fragment) [CAN8721861.1]
  DADRRU1EN2_LOCUS10343 [CAN8673760.1]
  DADRRU1EN1_LOCUS1372 (fragment) [CAN8672972.1]
  DADRRU1EN1_LOCUS16396 [CAN8729840.1]
  DADRRU1EN1_LOCUS10602 [CAN8706272.1]
  DADRRU1EN2_LOCUS12732 (fragment) [CAN8682544.1]
  DADRRU1EN2_LOCUS11220 [CAN8676387.1]
  DADRRU1EN1_LOCUS17102 [CAN8731582.1]
  DADRRU1EN1_LOCUS3192 [CAN8678359.1]
  DADRRU1EN2_LOCUS14640 [CAN8689660.1]
  DADRRU1EN2_LOCUS23713 [CAN8726820.1]
  DADRRU1EN2_LOCUS22914 [CAN8723935.1]
  DADRRU1EN1_LOCUS22899 [CAN8749997.1]
  DADRRU1EN2_LOCUS13642 [CAN8685671.1]
  DADRRU1EN1_LOCUS14489 [CAN8721504.1]
  DADRRU1EN1_LOCUS16736 [CAN8730558.1]
  DADRRU1EN1_LOCUS11813 [CAN8710829.1]
  DADRRU1EN2_LOCUS17314 (fragment) [CAN8700372.1]
  DADRRU1EN2_LOCUS16899 [CAN8699225.1]
  DADRRU1EN2_LOCUS17993 [CAN8702825.1]
  DADRRU1EN2_LOCUS20415 [CAN8712922.1]
CBM45+CBM45
  DADRRU1EN2_LOCUS6473 [CAN8663839.1]
  DADRRU1EN1_LOCUS13363 [CAN8718142.1]
  DADRRU1EN1_LOCUS23040 [CAN8750279.1]
  DADRRU1EN1_LOCUS6436 [CAN8690190.1]
  DADRRU1EN2_LOCUS13415 [CAN8684765.1]
  DADRRU1EN2_LOCUS23124 [CAN8724780.1]
CBM45+CBM45+GH13
  DADRRU1EN2_LOCUS13514 [CAN8685161.1]
  DADRRU1EN1_LOCUS13467 [CAN8718453.1]
CBM48
  DADRRU1EN1_LOCUS7470 [CAN8693400.1]
  DADRRU1EN1_LOCUS16210 [CAN8729468.1]
  DADRRU1EN2_LOCUS16357 [CAN8697299.1]
  DADRRU1EN2_LOCUS14562 [CAN8689349.1]
  DADRRU1EN1_LOCUS24020 [CAN8751919.1]
  DADRRU1EN1_LOCUS17393 [CAN8732164.1]
  DADRRU1EN2_LOCUS24185 [CAN8728430.1]
  DADRRU1EN2_LOCUS19667 [CAN8710157.1]
  DADRRU1EN2_LOCUS2483 [CAN8655783.1]
  DADRRU1EN1_LOCUS2547 [CAN8676500.1]
  DADRRU1EN2_LOCUS13503 [CAN8685117.1]
  DADRRU1EN1_LOCUS18330 [CAN8736234.1]
  DADRRU1EN2_LOCUS998 [CAN8652034.1]
  DADRRU1EN1_LOCUS14503 [CAN8721560.1]
  DADRRU1EN2_LOCUS18388 [CAN8705500.1]
  DADRRU1EN1_LOCUS20986 [CAN8742609.1]
  DADRRU1EN1_LOCUS1096 [CAN8672144.1]
  DADRRU1EN2_LOCUS21047 [CAN8715136.1]
  DADRRU1EN2_LOCUS7519 [CAN8665931.1]
  DADRRU1EN2_LOCUS22812 [CAN8723526.1]
  DADRRU1EN1_LOCUS13456 [CAN8718420.1]
  DADRRU1EN1_LOCUS19613 [CAN8739738.1]
  DADRRU1EN2_LOCUS17585 [CAN8701195.1]
  DADRRU1EN1_LOCUS22729 [CAN8749657.1]
CBM48+GH13
  DADRRU1EN1_LOCUS11454 [CAN8709399.1]
  DADRRU1EN1_LOCUS18574 [CAN8736966.1]
  DADRRU1EN1_LOCUS2046 [CAN8674995.1]
  DADRRU1EN1_LOCUS17365 [CAN8732108.1]
  DADRRU1EN2_LOCUS18625 [CAN8706265.1]
  DADRRU1EN2_LOCUS2655 [CAN8656116.1]
  DADRRU1EN2_LOCUS1981 [CAN8654831.1]
  DADRRU1EN2_LOCUS17568 [CAN8701134.1]
  DADRRU1EN2_LOCUS11492 [CAN8677203.1]
  DADRRU1EN2_LOCUS11094 (fragment) [CAN8676009.1]
  DADRRU1EN1_LOCUS2714 [CAN8677001.1]
CBM50
  DADRRU1EN1_LOCUS19724 [CAN8739960.1]
  DADRRU1EN2_LOCUS4758 [CAN8659305.1]
  DADRRU1EN1_LOCUS2415 [CAN8676103.1]
  DADRRU1EN2_LOCUS24146 [CAN8728273.1]
  DADRRU1EN1_LOCUS23974 [CAN8751781.1]
  DADRRU1EN2_LOCUS13651 [CAN8685707.1]
  DADRRU1EN1_LOCUS4797 [CAN8681392.1]
  DADRRU1EN1_LOCUS8588 [CAN8697433.1]
  DADRRU1EN2_LOCUS19786 [CAN8710634.1]
  DADRRU1EN1_LOCUS21378 [CAN8743685.1]
  DADRRU1EN2_LOCUS8620 [CAN8667677.1]
  DADRRU1EN1_LOCUS12588 [CAN8715470.1]
  DADRRU1EN2_LOCUS8094 (fragment) [CAN8667081.1]
  DADRRU1EN2_LOCUS12649 [CAN8682295.1]
  DADRRU1EN1_LOCUS13606 [CAN8718787.1]
CBM50+CBM50
  DADRRU1EN1_LOCUS12200 [CAN8714005.1]
  DADRRU1EN2_LOCUS12265 [CAN8681132.1]
CBM53+CBM53+CBM53+GT5
  DADRRU1EN2_LOCUS14441 [CAN8688866.1]
  DADRRU1EN1_LOCUS14393 [CAN8721124.1]
CBM92+GH5
  DADRRU1EN2_LOCUS10066 [CAN8672928.1]
  DADRRU1EN2_LOCUS22507 [CAN8722304.1]
  DADRRU1EN1_LOCUS22435 [CAN8748886.1]
  DADRRU1EN2_LOCUS22506 [CAN8722300.1]
  DADRRU1EN1_LOCUS22434 [CAN8748883.1]
  DADRRU1EN1_LOCUS10035 [CAN8704483.1]
CBM95+GT92
  DADRRU1EN1_LOCUS13839 [CAN8719253.1]
  DADRRU1EN1_LOCUS11539 [CAN8709734.1]
  DADRRU1EN2_LOCUS11583 [CAN8677476.1]
  DADRRU1EN2_LOCUS13888 [CAN8686657.1]
CBMnc
  DADRRU1EN1_LOCUS997 [CAN8671847.1]
  DADRRU1EN1_LOCUS17796 [CAN8732970.1]
  DADRRU1EN2_LOCUS15385 [CAN8691873.1]
  DADRRU1EN1_LOCUS22770 [CAN8749739.1]
  DADRRU1EN1_LOCUS12079 [CAN8711890.1]
  DADRRU1EN1_LOCUS14098 [CAN8719978.1]
  DADRRU1EN1_LOCUS19286 [CAN8739084.1]
  DADRRU1EN1_LOCUS21582 [CAN8744299.1]
  DADRRU1EN1_LOCUS10379 [CAN8705552.1]
  DADRRU1EN2_LOCUS19343 [CAN8708857.1]
  DADRRU1EN2_LOCUS80 [CAN8649183.1]
  DADRRU1EN1_LOCUS15575 [CAN8725837.1]
  DADRRU1EN1_LOCUS15299 [CAN8724736.1]
  DADRRU1EN2_LOCUS22854 [CAN8723694.1]
  DADRRU1EN2_LOCUS913 [CAN8651794.1]
  DADRRU1EN2_LOCUS14126 [CAN8687608.1]
  DADRRU1EN2_LOCUS10402 [CAN8673936.1]
  DADRRU1EN2_LOCUS14693 [CAN8689872.1]
  DADRRU1EN1_LOCUS14625 [CAN8722050.1]
  DADRRU1EN1_LOCUS168 [CAN8670122.1]
  DADRRU1EN2_LOCUS21673 [CAN8717338.1]
  DADRRU1EN2_LOCUS20060 [CAN8711732.1]
  DADRRU1EN2_LOCUS1125 [CAN8652400.1]
  DADRRU1EN1_LOCUS401 [CAN8670588.1]
  DADRRU1EN1_LOCUS1212 [CAN8672492.1]
  DADRRU1EN2_LOCUS15626 [CAN8692674.1]
  DADRRU1EN1_LOCUS20005 [CAN8740522.1]
  DADRRU1EN2_LOCUS17985 [CAN8702793.1]
  DADRRU1EN2_LOCUS332 [CAN8649913.1]
  DADRRU1EN2_LOCUS8363 [CAN8667420.1]
  DADRRU1EN1_LOCUS17836 [CAN8733050.1]
  DADRRU1EN2_LOCUS12133 [CAN8678822.1]
CBMnc+CBMnc
  DADRRU1EN1_LOCUS15896 [CAN8728780.1]
  DADRRU1EN1_LOCUS13960 [CAN8719564.1]
  DADRRU1EN1_LOCUS1653 [CAN8673816.1]
  DADRRU1EN2_LOCUS1577 [CAN8653712.1]
  DADRRU1EN1_LOCUS15256 [CAN8724564.1]
  DADRRU1EN2_LOCUS16042 [CAN8696033.1]
  DADRRU1EN2_LOCUS15349 [CAN8691765.1]
  DADRRU1EN1_LOCUS8329 [CAN8696394.1]
  DADRRU1EN1_LOCUS15257 [CAN8724568.1]
  DADRRU1EN2_LOCUS14006 [CAN8687127.1]
  DADRRU1EN1_LOCUS14204 [CAN8720371.1]
  DADRRU1EN2_LOCUS14243 [CAN8688075.1]
  DADRRU1EN2_LOCUS15350 [CAN8691768.1]
CBMnc+CBMnc+CBMnc+GH10
  DADRRU1EN1_LOCUS1195 [CAN8672441.1]
  DADRRU1EN1_LOCUS23883 [CAN8751558.1]
  DADRRU1EN2_LOCUS24056 [CAN8727916.1]
  DADRRU1EN2_LOCUS1106 [CAN8652347.1]
CBMnc+GH10
  DADRRU1EN2_LOCUS12361 [CAN8681459.1]
  DADRRU1EN2_LOCUS6486 [CAN8663865.1]
  DADRRU1EN2_LOCUS18496 [CAN8705824.1]
  DADRRU1EN1_LOCUS23153 [CAN8750456.1]
  DADRRU1EN1_LOCUS23152 [CAN8750455.1]
  DADRRU1EN1_LOCUS18444 [CAN8736576.1]
  DADRRU1EN1_LOCUS6448 [CAN8690226.1]
  DADRRU1EN1_LOCUS12297 [CAN8714393.1]
  DADRRU1EN2_LOCUS23965 [CAN8727576.1]
CBMnc+GH10+CBMnc+GH10
  DADRRU1EN2_LOCUS23245 [CAN8725264.1]
CBMnc+GH51
  DADRRU1EN2_LOCUS18942 [CAN8707348.1]